Organism: Spiribacter salinus M19-40. Proteins placed by automatic annotation (unreviewed entries).

Sub-pathway: (S)-malate from isocitrate
Step 2 of 2: malate synthase (EC 2.3.3.9). Genes: glcB (SPISAL_05875, R4V5T1)
  glyoxylate + acetyl-CoA + H2O = (S)-malate + CoA + H(+) [RHEA:18181]

Pathway: glyoxylate cycle (carbohydrate metabolism) in Spiribacter salinus M19-40.
